sjapgem S.japonica carotenoid curated: genome-scale metabolic model of Saccharina japonica (continued)
- tetrahydromethanopterin biosynthesis: 2, 1
- L-methionine biosynthesis III: 2, 2
- hydrogen sulfide biosynthesis II (mammalian): 2, 3
- L-threonine biosynthesis: 2, 2
- L-glutamate degradation VII (to butanoate): 2, 6
- Entner-Doudoroff shunt: 2, 2
- L-arabinose degradation II: 2, 3
- vernolate biosynthesis III: 2, 12
- traumatin and (Z)-3-hexen-1-yl acetate biosynthesis: 2, 12
- mannitol biosynthesis: 2, 4
- mannitol degradation II: 2, 5
- beta-(1,4)-mannan degradation: 2, 6
- beta-1,4-D-mannosyl-N-acetyl-D-glucosamine degradation: 2, 6
- myo-inositol biosynthesis: 2, 11
- phosphatidylinositol biosynthesis I (bacteria): 2, 7
- streptomycin biosynthesis: 2, 9
- myo-inositol degradation I: 2, 6
- NAD phosphorylation and transhydrogenation: 2, 8
- hydroxymethylpyrimidine salvage: 2, 1
- L-ornithine degradation II (Stickland reaction): 2, 4
- protocatechuate degradation I (meta-cleavage pathway): 2, 3
- methylgallate degradation: 2, 3
- CO2 fixation into oxaloacetate (anaplerotic): 2, 15
- Methanobacterium thermoautotrophicum biosynthetic metabolism: 2, 3
- starch biosynthesis: 2, 7
- phosphatidylglycerol biosynthesis I (plastidic): 2, 3
- phosphatidylglycerol biosynthesis II (non-plastidic): 2, 3
- cardiolipin biosynthesis III: 2, 3
- L-phenylalanine degradation III: 2, 11
- pyruvate fermentation to acetate II: 2, 11
- starch degradation III: 2, 6
- starch degradation V: 2, 6
- glycogen biosynthesis III (from alpha-maltose 1-phosphate): 2, 15
- C20 prostanoid biosynthesis: 2, 22
- pseudouridine degradation: 2, 1
- 4-amino-2-methyl-5-diphosphomethylpyrimidine biosynthesis: 2, 2
- pyruvate fermentation to acetate VI: 2, 5
- pyruvate fermentation to acetate V: 2, 11
- (R)-cysteate degradation: 2, 6
- cyanate degradation: 2, 15
- putrescine degradation III: 2, 13
- methylsalicylate degradation: 2, 1
- sorgoleone biosynthesis: 2, 4
- phosalacine biosynthesis: 2, 4
- phosphinothricin tripeptide biosynthesis: 2, 4
- L-ascorbate biosynthesis V (euglena, D-galacturonate pathway): 2, 4
- ferulate and sinapate biosynthesis: 2, 4
- dermatan sulfate biosynthesis: 2, 2
- polyhydroxydecanoate biosynthesis: 2, 2
- chondroitin sulfate degradation I (bacterial): 2, 2
- botryococcenes and methylated squalene biosynthesis: 2, 2
- tRNA-uridine 2-thiolation (cytoplasmic): 2, 8
- 4-oxopentanoate degradation: 2, 4
- thiamine diphosphate biosynthesis III (Staphylococcus): 2, 3
- glutathione degradation (DUG pathway-yeast): 2, 7
- long chain fatty acid ester synthesis (engineered): 2, 10
- sitosterol degradation to androstenedione: 2, 24
- androstenedione degradation: 2, 27
- ethylbenzene degradation (anaerobic): 2, 4
- lipoate biosynthesis and incorporation III (Bacillus): 2, 5
- lipoate salvage II: 2, 4
- betacyanin biosynthesis: 2, 5
- epoxysqualene biosynthesis: 2, 3
- docosahexaenoate biosynthesis IV (4-desaturase, mammals): 2, 3
- nitric oxide biosynthesis I (plants): 2, 2
- linustatin bioactivation: 2, 17
- neolinustatin bioactivation: 2, 17
- tunicamycin biosynthesis: 2, 13
- L-proline degradation I: 2, 2
- 7-(3-amino-3-carboxypropyl)-wyosine biosynthesis: 2, 3
- wybutosine biosynthesis: 2, 1
- N6-L-threonylcarbamoyladenosine37-modified tRNA biosynthesis: 2, 3
- oleate beta-oxidation (isomerase-dependent, yeast): 2, 7
- aurachin A, B, C and D biosynthesis: 2, 3
- phospholipid remodeling (phosphatidate, yeast): 2, 15
- phospholipid remodeling (phosphatidylcholine, yeast): 2, 11
- hypoglycin biosynthesis: 2, 4
- sterol:steryl ester interconversion (yeast): 2, 2
- sphingomyelin metabolism: 2, 3
- sphingolipid biosynthesis (mammals): 2, 3
- oleate biosynthesis III (cyanobacteria): 2, 12
- alpha-linolenate biosynthesis I (plants and red algae): 2, 2
- (4Z,7Z,10Z,13Z,16Z)-docosa-4,7,10,13,16-pentaenoate biosynthesis II (4-desaturase): 2, 3
- ricinoleate biosynthesis: 2, 3
- bacterial bioluminescence: 2, 2
- tRNA-uridine 2-thiolation (mammalian mitochondria): 2, 8
- chlorophyll a degradation II: 2, 7
- chlorophyll a degradation I: 2, 7
- justicidin B biosynthesis: 2, 166
- matairesinol biosynthesis: 2, 166
- sesamin biosynthesis: 2, 166
- acetone degradation I (to methylglyoxal): 2, 3
- plasmalogen degradation: 2, 8
- VTC2 cycle: 2, 2
- extended VTC2 cycle: 2, 2
- diadinoxanthin and diatoxanthin interconversion: 2, 1
- 24-epi-campesterol, fucosterol, and clionasterol biosynthesis (diatoms): 2, 2
- benzoyl-CoA degradation I (aerobic): 2, 11
- phenylacetate degradation I (aerobic): 2, 11
- beta-alanine degradation I: 2, 3
- formaldehyde oxidation II (glutathione-dependent): 2, 2
- alkane oxidation: 2, 13
- rutin biosynthesis: 2, 7
- chlorophyll a biosynthesis I: 2, 2
- L-tryptophan degradation V (side chain pathway): 2, 5
- (S)-reticuline biosynthesis II: 2, 6
- beta-alanine biosynthesis II: 2, 11
- leucodelphinidin biosynthesis: 2, 9
- L-threonine degradation V: 2, 3
- lupulone and humulone biosynthesis: 2, 1
- astaxanthin biosynthesis (bacteria, fungi, algae): 2, 2
- echinenone and zeaxanthin biosynthesis (Synechocystis): 2, 2
- zeaxanthin biosynthesis: 2, 2
- neoxanthin biosynthesis: 2, 0
- petroselinate biosynthesis: 2, 6
- lipoate salvage I: 2, 4
- cob(II)yrinate a,c-diamide biosynthesis II (late cobalt incorporation): 2, 1
- Amaryllidacea alkaloids biosynthesis: 2, 4
- toluene degradation to benzoyl-CoA (anaerobic): 2, 11
- mycobacterial sulfolipid biosynthesis: 2, 0
- linoleate biosynthesis II (animals): 2, 7
- chlorosalicylate degradation: 2, 1
- lipoate biosynthesis and incorporation II: 2, 4
- caffeine degradation III (bacteria, via demethylation): 2, 8
- theophylline degradation: 2, 8
- lipoate biosynthesis and incorporation I: 2, 5
- beta-carotene biosynthesis: 2, 7
- isorenieratene biosynthesis I (actinobacteria): 2, 7
- gibberellin biosynthesis III (early C-13 hydroxylation): 2, 6
- L-tyrosine degradation III: 2, 8
- ceramide degradation by alpha-oxidation: 2, 18
- indole-3-acetate biosynthesis III (bacteria): 2, 6
- spermine biosynthesis: 2, 4
- spermidine biosynthesis I: 2, 4
- L-cysteine biosynthesis VII (from S-sulfo-L-cysteine): 2, 8
- D-galactosamine and N-acetyl-D-galactosamine degradation: 2, 2
- galactitol degradation: 2, 2
- lactose and galactose degradation I: 2, 2
- N-acetyl-D-galactosamine degradation: 2, 2
- thiamine salvage II: 2, 3
- thiamine diphosphate biosynthesis IV (eukaryotes): 2, 3
- trehalose biosynthesis I: 2, 10
- teichuronic acid biosynthesis (B. subtilis 168): 2, 6
- L-malate degradation II: 1, 3
- dehydro-D-arabinono-1,4-lactone biosynthesis: 1, 5
- ammonia oxidation IV (autotrophic ammonia oxidizers): 1, 3
- gamma-butyrobetaine degradation: 1, 3
- procollagen hydroxylation and glycosylation: 1, 15
- crepenynate biosynthesis: 1, 1
- oxalate degradation III: 1, 1
- formate oxidation to CO2: 1, 1
- 2,4-dinitrotoluene degradation: 1, 2
- isopenicillin N biosynthesis: 1, 1
- pyruvate fermentation to opines: 1, 1
- 1,3-beta-D-glucan biosynthesis: 1, 8
- L-lysine degradation II (L-pipecolate pathway): 1, 3
- mRNA capping II: 1, 1
- cyclopropane fatty acid (CFA) biosynthesis: 1, 1
- phosphatidylcholine biosynthesis VII: 1, 4
- wax esters biosynthesis I: 1, 4
- sinapate ester biosynthesis: 1, 2
- phytochelatins biosynthesis: 1, 1
- mucin core 1 and core 2 O-glycosylation: 1, 1
- lycopadiene biosynthesis: 1, 1
- NAD biosynthesis III (from nicotinamide): 1, 1
- NAD salvage pathway IV (from nicotinamide riboside): 1, 1
- phosphatidylinositol biosynthesis II (eukaryotes): 1, 2
- nicotinate degradation III: 1, 1
- quinate degradation II: 1, 4
- gallate biosynthesis: 1, 4
- quinate degradation I: 1, 4
- fatty acid biosynthesis initiation III: 1, 17
- tRNA splicing II: 1, 2
- protein N-glycosylation processing phase (plants and animals): 1, 1
- protein N-glycosylation processing phase (yeast): 1, 1
- chitin degradation I (archaea): 1, 1
- umbelliferone biosynthesis: 1, 2
- phaselate biosynthesis: 1, 2
- aminopropanol phosphate biosynthesis I: 1, 1
- 4-hydroxy-4-methyl-L-glutamate biosynthesis: 1, 1
- L-methionine salvage cycle II (plants): 1, 1
- trans-4-hydroxy-L-proline degradation I: 1, 1
- 5-oxo-L-proline metabolism: 1, 1
- vancomycin resistance II: 1, 1
- D-serine metabolism: 1, 1
- S-methyl-5-thio-alpha-D-ribose 1-phosphate degradation II: 1, 1
- ferulate degradation: 1, 2
- bile acids epimerization: 1, 1
- 8-amino-7-oxononanoate biosynthesis III: 1, 1
- acetate conversion to acetyl-CoA: 1, 2
- pyruvate fermentation to (R)-acetoin I: 1, 0
- pyruvate fermentation to (S)-acetoin: 1, 0
- pyruvate fermentation to (R)-acetoin II: 1, 0
- acetoacetate degradation (to acetyl CoA): 1, 3
- jadomycin biosynthesis: 1, 9
- phosphate acquisition: 1, 16
- adenine and adenosine salvage VI: 1, 1
- autoinducer AI-2 biosynthesis I: 1, 3
- autoinducer AI-2 biosynthesis II (Vibrio): 1, 3
- adenine and adenosine salvage II: 1, 2
- menaquinol-8 biosynthesis: 1, 7
- glycine biosynthesis III: 1, 3
- L-alanine biosynthesis II: 1, 2
- L-alanine degradation III: 1, 2
- L-alanine degradation IV: 1, 1
- acetaldehyde biosynthesis I: 1, 3
- pyruvate fermentation to ethanol I: 1, 3
- ethanol degradation I: 1, 3
- pyruvate fermentation to ethanol II: 1, 3
- allantoin degradation to ureidoglycolate I (urea producing): 1, 1
- cyanuric acid degradation II: 1, 1
- urea degradation I: 1, 1
- melibiose degradation: 1, 4
- 2-nitrobenzoate degradation I: 1, 1
- 2-amino-3-carboxymuconate semialdehyde degradation to 2-hydroxypentadienoate: 1, 1
- 2-heptyl-3-hydroxy-4(1H)-quinolone biosynthesis: 1, 2
- acridone alkaloid biosynthesis: 1, 2
- 4-hydroxy-2(1H)-quinolone biosynthesis: 1, 2
- L-arginine degradation VIII (arginine oxidase pathway): 1, 2
- arginine dependent acid resistance: 1, 1
- psilocybin biosynthesis: 1, 1
- hydroxycinnamic acid serotonin amides biosynthesis: 1, 1
- beta-carboline biosynthesis: 1, 1
- parathion degradation: 1, 2
- L-asparagine biosynthesis II: 1, 4
- L-asparagine biosynthesis I: 1, 4
- L-glutamate degradation II: 1, 5
- L-aspartate biosynthesis: 1, 5
- L-aspartate degradation I: 1, 5
- L-asparagine degradation I: 1, 2
- superpathway of L-aspartate and L-asparagine biosynthesis: 1, 2
- acetyl-CoA biosynthesis III (from citrate): 1, 1
- choline degradation IV: 1, 7
- glycine betaine biosynthesis II (Gram-positive bacteria): 1, 7
- glycine betaine biosynthesis III (plants): 1, 7
- toluene degradation to benzoate: 1, 2
- salicortin biosynthesis: 1, 2
- benzoate biosynthesis III (CoA-dependent, non-beta-oxidative): 1, 2
- benzoate biosynthesis II (CoA-independent, non-beta-oxidative): 1, 2
- mandelate degradation I: 1, 2
- salicin biosynthesis: 1, 2
- uracil degradation I (reductive): 1, 1
- lactose degradation III: 1, 4
- L-leucine degradation IV (Stickland reaction): 1, 3
- L-alanine biosynthesis I: 1, 3
- superpathway of adenosylcobalamin salvage from cobinamide I: 1, 1
- superpathway of adenosylcobalamin salvage from cobinamide II: 1, 1
- succinate fermentation to butanoate: 1, 1
- scopoletin biosynthesis: 1, 1
- capsaicin biosynthesis: 1, 1
- chlorogenic acid biosynthesis I: 1, 1
- 4-chlorocatechol degradation: 1, 2
- 3-chlorocatechol degradation II (ortho): 1, 2
- methanol oxidation to formaldehyde IV: 1, 1
- cellulose biosynthesis: 1, 15
- bacilysin biosynthesis: 1, 2
- adenosylcobalamin salvage from cobalamin: 1, 1
- creatine-phosphate biosynthesis: 1, 2
- avenacin biosynthesis, initial reactions: 1, 1
- mangrove triterpenoid biosynthesis: 1, 1
- taurine biosynthesis II: 1, 2
- hydrogen sulfide biosynthesis I: 1, 2
- taurine biosynthesis I: 1, 2
- arsenite oxidation I (respiratory): 1, 1
- octopine degradation: 1, 1
- 2'-deoxy-alpha-D-ribose 1-phosphate degradation: 1, 1
- D-xylose degradation III: 1, 2
- L-glucose degradation: 1, 1
- D-galactonate degradation: 1, 1
- vancomycin resistance I: 1, 2
- dTDP-beta-L-4-epi-vancosamine biosynthesis: 1, 3
- dTDP-beta-L-digitoxose biosynthesis: 1, 3
- dTDP-N-acetylthomosamine biosynthesis: 1, 3
- dTDP-L-megosamine biosynthesis: 1, 3
- dTDP-D-ravidosamine and dTDP-4-acetyl-D-ravidosamine biosynthesis: 1, 3
- PWY-3221: 1, 3
- dTDP-D-desosamine biosynthesis: 1, 3
- dTDP-D-olivose, dTDP-D-oliose and dTDP-D-mycarose biosynthesis: 1, 3
- dTDP-D-beta-fucofuranose biosynthesis: 1, 3
- dTDP-6-deoxy-alpha-D-allose biosynthesis: 1, 3
- dTDP-N-acetylviosamine biosynthesis: 1, 3
- dTDP-3-acetamido-alpha-D-fucose biosynthesis: 1, 3
- dTDP-L-mycarose biosynthesis: 1, 3
- dTDP-L-olivose biosynthesis: 1, 3
- dTDP-alpha-D-mycaminose biosynthesis: 1, 3
- dTDP-D-forosamine biosynthesis: 1, 3
- dTDP-3-acetamido-3,6-dideoxy-alpha-D-glucose biosynthesis: 1, 3
- fatty acid beta-oxidation III (unsaturated, odd number): 1, 3
- D-threitol degradation: 1, 2
- estradiol biosynthesis I (via estrone): 1, 9
- plaunotol biosynthesis: 1, 6
- fusicoccin A biosynthesis: 1, 6
- brassicicene C biosynthesis: 1, 6
- geranylgeranyl diphosphate biosynthesis: 1, 6
- ophiobolin F biosynthesis: 1, 6
- paspaline biosynthesis: 1, 6
- iron reduction and absorption: 1, 9
- sulfide oxidation III (to sulfite): 1, 1
- sulfur oxidation I (aerobic): 1, 1
- sulfur oxidation II (Fe+3-dependent): 1, 0
- sucrose degradation I (sucrose phosphotransferase): 1, 2
- sucrose degradation VII (sucrose 3-dehydrogenase): 1, 2
- GDP-L-fucose biosynthesis II (from L-fucose): 1, 1
- lacto-series glycosphingolipids biosynthesis: 1, 1
- glycine biosynthesis II: 1, 2
- GDP-L-colitose biosynthesis: 1, 2
- GDP-6-deoxy-D-talose biosynthesis: 1, 2
- GDP-D-rhamnose biosynthesis: 1, 2
- GDP-D-perosamine biosynthesis: 1, 2
- GDP-mycosamine biosynthesis: 1, 2
- trehalose degradation I (low osmolarity): 1, 3
- trehalose degradation IV: 1, 3
- D-gluconate degradation: 1, 1
- glucose degradation (oxidative): 1, 3
- L-ascorbate biosynthesis VI (engineered pathway): 1, 3
- ethene biosynthesis IV (engineered): 1, 3
- L-glutamate degradation I: 1, 3
- L-glutamate biosynthesis V: 1, 5
- L-glutamate biosynthesis IV: 1, 4
- L-glutamine degradation II: 1, 4
- L-glutamate biosynthesis I: 1, 4
- L-glutamine degradation I: 1, 23
- L-glutamine biosynthesis I: 1, 3
- glutathione-glutaredoxin redox reactions: 1, 2
- homoglutathione biosynthesis: 1, 2
- L-glutamate degradation IX (via 4-aminobutanoate): 1, 1
- L-glutamate biosynthesis III: 1, 5
- glycerol degradation III: 1, 1
- glycerol degradation II: 1, 1
- glycolate and glyoxylate degradation III: 1, 1
- glycine biosynthesis I: 1, 2
- linalool biosynthesis I: 1, 24
- ipsdienol biosynthesis: 1, 24
- (3R)-linalool biosynthesis: 1, 24
- geranyl diphosphate biosynthesis: 1, 24
- (3S)-linalool biosynthesis: 1, 24
- viridicatumtoxin biosynthesis: 1, 24
- preQ0 biosynthesis: 1, 1
- tetrahydromonapterin biosynthesis: 1, 1
- creatine biosynthesis: 1, 1
- L-arginine degradation X (arginine monooxygenase pathway): 1, 4
- 6-hydroxymethyl-dihydropterin diphosphate biosynthesis V (Pyrococcus): 1, 1
- heme degradation I: 1, 1
- heme a biosynthesis: 1, 1
- L-histidine degradation I: 1, 1
- L-histidine degradation II: 1, 1
- L-histidine degradation VI: 1, 1
- histamine biosynthesis: 1, 7
- acyl carrier protein activation: 1, 2
- L-lysine biosynthesis IV: 1, 1
- coenzyme B biosynthesis: 1, 1
- L-lysine biosynthesis V: 1, 1
- hydrogen production III: 1, 3
- hydrogen production VIII: 1, 3
- hydrogen production VI: 1, 3
- mevalonate degradation: 1, 1
- ferrichrome A biosynthesis: 1, 2
- indole degradation to anthranil and anthranilate: 1, 1
- salicylate biosynthesis I: 1, 1
- 3,6-anhydro-alpha-L-galactopyranose degradation: 1, 1
- D-fructuronate degradation: 1, 1
- D-galacturonate degradation I: 1, 1
- D-glucosaminate degradation: 1, 1
- 4-deoxy-L-threo-hex-4-enopyranuronate degradation: 1, 1
- lactose degradation II: 1, 4
- CMP-legionaminate biosynthesis I: 1, 2
- pyruvate fermentation to lactate: 1, 1
- lanosterol biosynthesis: 1, 1
- divinyl ether biosynthesis II: 1, 5
- fatty acid biosynthesis (plant mitochondria): 1, 15
- crotonyl-CoA/ethylmalonyl-CoA/hydroxybutyryl-CoA cycle (engineered): 1, 1
- D-xylose degradation IV: 1, 1
- L-arabinose degradation IV: 1, 1
- CMP-2-keto-3-deoxy-D-glycero-D-galacto-nononate biosynthesis: 1, 1
- mannitol degradation I: 1, 2
- D-mannose degradation I: 1, 4
- phenylmercury acetate degradation: 1, 2
- methanol oxidation to carbon dioxide: 1, 1
- methanol oxidation to formaldehyde II: 1, 1
- S-methyl-5'-thioadenosine degradation IV: 1, 2
- S-methyl-5'-thioadenosine degradation I: 1, 2
- 3-phenylpropanoate and 3-(3-hydroxyphenyl)propanoate degradation to 2-hydroxypentadienoate: 1, 1
- S-methyl-L-methionine cycle: 1, 1
- pheomelanin biosynthesis: 1, 5
- L-dopa and L-dopachrome biosynthesis: 1, 5
- di-myo-inositol phosphate biosynthesis: 1, 3
- myo-inositol degradation II: 1, 4
- NADH to cytochrome bo oxidase electron transfer I: 1, 15
- NADH to cytochrome bd oxidase electron transfer I: 1, 15
- aromatic polyketides biosynthesis: 1, 2
- nitrifier denitrification: 1, 1
- nitrate reduction VII (denitrification): 1, 1
- ammonia oxidation II (anaerobic): 1, 1
- nitrite-dependent anaerobic methane oxidation: 1, 1
- L-citrulline degradation: 1, 1
- superpathway of ornithine degradation: 1, 2
- putrescine biosynthesis III: 1, 2
- L-ornithine degradation I (L-proline biosynthesis): 1, 1
- oxalate degradation V: 1, 2
- syringate degradation: 1, 3
- phosphopantothenate biosynthesis II: 1, 2
- superpathway of coenzyme A biosynthesis III (mammals): 1, 2
- chitin biosynthesis: 1, 2
- D-sorbitol biosynthesis I: 1, 2
- sucrose biosynthesis III: 1, 2
- L-phenylalanine degradation II (anaerobic): 1, 8
- chitin derivatives degradation: 1, 1
- pyruvate fermentation to acetate IV: 1, 2
- methanogenesis from acetate: 1, 2
- acetate and ATP formation from acetyl-CoA I: 1, 2
- sulfolactate degradation II: 1, 2
- sulfoacetaldehyde degradation I: 1, 2
- peptidoglycan biosynthesis I (meso-diaminopimelate containing): 1, 1
- phosphatidylethanolamine biosynthesis I: 1, 1
- glycogen biosynthesis I (from ADP-D-Glucose): 1, 5
- PWY0-661: 1, 1
- 3-dimethylallyl-4-hydroxybenzoate biosynthesis: 1, 1
- digitoxigenin biosynthesis: 1, 1
- allopregnanolone biosynthesis: 1, 1
- propanoyl CoA degradation I: 1, 2
- protein citrullination: 1, 1
- PRPP biosynthesis: 1, 4
- vitamin B6 degradation: 1, 4
- reductive monocarboxylic acid cycle: 1, 3
- pyruvate fermentation to acetate I: 1, 3
- pyruvate fermentation to acetate III: 1, 3
- pyruvate fermentation to acetate VII: 1, 3
- superpathway of glycolysis, pyruvate dehydrogenase, TCA, and glyoxylate bypass: 1, 9
- rutin degradation: 1, 1
- polymethylated quercetin biosynthesis: 1, 3
- methylquercetin biosynthesis: 1, 3
- 2,5-xylenol and 3,5-xylenol degradation: 1, 2
- coenzyme M biosynthesis I: 1, 1
- acrylonitrile degradation I: 1, 4
- adenosylcobinamide-GDP biosynthesis from cobyrinate a,c-diamide: 1, 1
- ribitol degradation: 1, 8
- 5,6-dimethylbenzimidazole biosynthesis I (aerobic): 1, 3
- roseoflavin biosynthesis: 1, 3
- ribose phosphorylation: 1, 3
- (R,R)-butanediol degradation: 1, 49
- (R,R)-butanediol biosynthesis: 1, 49
- 3-dehydroquinate biosynthesis II (archaea): 1, 1
- histamine degradation: 1, 12
- 5-nitroanthranilate degradation: 1, 1
- gentisate degradation I: 1, 1
- methyl indole-3-acetate interconversion: 1, 92
- barbaloin biosynthesis: 1, 1
- the visual cycle I (vertebrates): 1, 4
- superpathway of scopolin and esculin biosynthesis: 1, 3
- capsiconiate biosynthesis: 1, 3
- melatonin degradation II: 1, 1
- thymine degradation: 1, 1
- caffeoylglucarate biosynthesis: 1, 2
- pyridoxal 5'-phosphate biosynthesis II: 1, 2
- peptidoglycan biosynthesis V (beta-lactam resistance): 1, 1
- ceramide degradation: 1, 1
- 8-oxo-(d)GTP detoxification I: 1, 3
- nonaprenyl diphosphate biosynthesis II: 1, 2
- farnesylcysteine salvage pathway: 1, 1
- 3-sulfopropanediol degradation: 1, 1
- sulfolactate degradation III: 1, 5
- coenzyme M biosynthesis II: 1, 5
- fluoroacetate and fluorothreonine biosynthesis: 1, 1
- cinnamate and 3-hydroxycinnamate degradation to 2-hydroxypentadienoate: 1, 1
- D-galactose degradation IV: 1, 1
- L-ascorbate degradation IV: 1, 1
- dermatan sulfate degradation I (bacterial): 1, 1
- sulfoquinovosyl diacylglycerol biosynthesis: 1, 1
- galactolipid biosynthesis II: 1, 4
- 4,4'-diapolycopenedioate biosynthesis: 1, 2
- hopanoid biosynthesis (bacteria): 1, 2
- staphyloxanthin biosynthesis: 1, 2
- gellan degradation: 1, 1
- superpathway of photosynthetic hydrogen production: 1, 2
- L-ascorbate degradation III: 1, 4
- L-ascorbate degradation V: 1, 4
- L-ascorbate degradation II (bacterial, aerobic): 1, 4
- retinoate biosynthesis I: 1, 11
- thiamine diphosphate biosynthesis II (Bacillus): 1, 2
- thiamine diphosphate biosynthesis I (E. coli): 1, 2
- base-degraded thiamine salvage: 1, 1
- selenate reduction: 1, 2
- icosapentaenoate biosynthesis VI (fungi): 1, 2
- paromamine biosynthesis I: 1, 1
- kanamycin biosynthesis: 1, 1
- (S)-propane-1,2-diol degradation: 1, 3
- lipoxin biosynthesis: 1, 11
- icosapentaenoate biosynthesis IV (bacteria): 1, 0
- taxiphyllin bioactivation: 1, 4
- 5-deoxystrigol biosynthesis: 1, 3
- phosphatidylethanolamine biosynthesis III: 1, 1
- phosphatidylserine biosynthesis II: 1, 1
- L-phenylalanine degradation V: 1, 1
- polymethylated kaempferol biosynthesis: 1, 3
- ethylene glycol biosynthesis (engineered): 1, 8
- indole glucosinolate activation (herbivore attack): 1, 2
- indole-3-acetate biosynthesis V (bacteria and fungi): 1, 2
- ethylene biosynthesis II (microbes): 1, 1
- baicalein degradation (hydrogen peroxide detoxification): 1, 165
- methylwyosine biosynthesis: 1, 1
- Escherichia coli serotype O:86 O antigen biosynthesis: 1, 1
- oleate beta-oxidation (reductase-dependent, yeast): 1, 1
- PWY-7243: 1, 196
- (5R)-carbapenem carboxylate biosynthesis: 1, 1
- L-threonine degradation I: 1, 2
- L-serine degradation: 1, 2
- L-cysteine degradation II: 1, 3
- protein O-[N-acetyl]-glucosylation: 1, 13
- luteolin triglucuronide degradation: 1, 165
- D-serine degradation: 1, 1
- glycerol-3-phosphate to hydrogen peroxide electron transport: 1, 1
- nitrate reduction IX (dissimilatory): 1, 1
- glycerol-3-phosphate to fumarate electron transfer: 1, 1
- nitrate reduction I (denitrification): 1, 1
- starch degradation I: 1, 4
- arachidonate biosynthesis II (bacteria): 1, 0
- docosahexaenoate biosynthesis II (bacteria): 1, 0
- palmitoleate biosynthesis III (cyanobacteria): 1, 10
- ursodeoxycholate biosynthesis (bacteria): 1, 1
- (7Z,10Z,13Z)-hexadecatrienoate biosynthesis: 1, 2
- stearidonate biosynthesis (cyanobacteria): 1, 2
- alpha-linolenate biosynthesis II (cyanobacteria): 1, 2
- resolvin D biosynthesis: 1, 8
- aspirin triggered resolvin D biosynthesis: 1, 8
- aspirin triggered resolvin E biosynthesis: 1, 8
- hyaluronan degradation: 1, 2
- protein N-glycosylation (Haloferax volcanii): 1, 2
- L-cysteine biosynthesis II (tRNA-dependent): 1, 5
- actinomycin D biosynthesis: 1, 1
- quinoxaline-2-carboxylate biosynthesis: 1, 1
- 3-hydroxyquinaldate biosynthesis: 1, 1
- echinomycin and triostin A biosynthesis: 1, 2
- phycoerythrobilin biosynthesis II: 1, 1
- phycocyanobilin biosynthesis: 1, 1
- phycoviolobilin biosynthesis: 1, 1
- heme degradation II: 1, 1
- protein S-nitrosylation and denitrosylation: 1, 1
- glyphosate degradation II: 1, 1
- GDP-L-galactose biosynthesis: 1, 1
- trans-cinnamoyl-CoA biosynthesis: 1, 2
- 3-phenylpropanoate degradation: 1, 2
- benzoate biosynthesis I (CoA-dependent, beta-oxidative): 1, 2
- benzoyl-CoA biosynthesis: 1, 2
- gallate degradation I: 1, 1
- gallate degradation II: 1, 1
- plastoquinol-9 biosynthesis II: 1, 1
- beta-alanine degradation II: 1, 2
- echinatin biosynthesis: 1, 2
- isoflavonoid biosynthesis I: 1, 2
- canavanine degradation: 1, 1
- nitrobenzene degradation II: 1, 6
- glutamate removal from folates: 1, 1
- fatty acid alpha-oxidation I (plants): 1, 12
- cytokinin-O-glucosides biosynthesis: 1, 1
- cytokinins 7-N-glucoside biosynthesis: 1, 1
- bacteriochlorophyll e biosynthesis: 1, 1
- bacteriochlorophyll c biosynthesis: 1, 1
- bacteriochlorophyll d biosynthesis: 1, 1
- linamarin degradation: 1, 17
- phosphatidylcholine resynthesis via glycerophosphocholine: 1, 2
- diacylglycerol biosynthesis (PUFA enrichment in oilseed): 1, 2
- lincomycin A biosynthesis: 1, 5
- beta-alanine biosynthesis I: 1, 4
- beta-alanine biosynthesis IV: 1, 4
- sterculate biosynthesis: 1, 1
- luteolin biosynthesis: 1, 4
- phytol salvage pathway: 1, 1
- phenylethanol biosynthesis: 1, 3
- L-methionine degradation III: 1, 3
- 2-oxobutanoate degradation I: 1, 1
- colupulone and cohumulone biosynthesis: 1, 1
- salvianin biosynthesis: 1, 2
- pelargonidin conjugates biosynthesis: 1, 2
- alkane biosynthesis II: 1, 6
- long-chain fatty acid activation: 1, 6
- L-phenylalanine degradation I (aerobic): 1, 1
- capsanthin and capsorubin biosynthesis: 1, 1
- benzoyl-CoA degradation III (anaerobic): 1, 1
- benzoyl-CoA degradation II (anaerobic): 1, 1
- coumarin biosynthesis (via 2-coumarate): 1, 17
- cardiolipin and phosphatidylethanolamine biosynthesis (Xanthomonas): 1, 1
- gentiodelphin biosynthesis: 1, 2
- galactosylcyclitol biosynthesis: 1, 1
- molybdenum cofactor sulfulylation (eukaryotes): 1, 1
- syringetin biosynthesis: 1, 6
- betalamic acid biosynthesis: 1, 1
- divinyl ether biosynthesis I: 1, 12
- 9-lipoxygenase and 9-allene oxide synthase pathway: 1, 12
- 9-lipoxygenase and 9-hydroperoxide lyase pathway: 1, 12
- 1,4-dimethylbenzene degradation to 4-methylbenzoate: 1, 2
- 1,3-dimethylbenzene degradation to 3-methylbenzoate: 1, 2
- acetone degradation III (to propane-1,2-diol): 1, 3
- betanidin degradation: 1, 165
- methyl parathion degradation: 1, 2
- paraoxon degradation: 1, 2
- diethylphosphate degradation: 1, 5
- D-xylose degradation II: 1, 1
- vanillin biosynthesis I: 1, 3
- peptidoglycan biosynthesis II (staphylococci): 1, 1
- peptidoglycan biosynthesis IV (Enterococcus faecium): 1, 1
- itaconate degradation: 1, 2
- di-trans,poly-cis-undecaprenyl phosphate biosynthesis: 1, 2
- saponin biosynthesis II: 1, 20
- xylan biosynthesis: 1, 1
- validamycin biosynthesis: 1, 1
- gadusol biosynthesis: 1, 1
- menaquinol-7 biosynthesis: 1, 6
- menaquinol-9 biosynthesis: 1, 6
- menaquinol-6 biosynthesis: 1, 6
- menaquinol-10 biosynthesis: 1, 6
- menaquinol-11 biosynthesis: 1, 6
- menaquinol-12 biosynthesis: 1, 6
- menaquinol-13 biosynthesis: 1, 6
- xyloglucan biosynthesis: 1, 1
- furaneol and mesifurane biosynthesis: 1, 1
- oleate biosynthesis I (plants): 1, 6
- dimorphecolate biosynthesis: 1, 3
- lotaustralin degradation: 1, 17
- 2,3-cis-flavanols biosynthesis: 1, 3
- 4-sulfocatechol degradation: 1, 1
- dimethylsulfoniopropanoate biosynthesis II (Spartina): 1, 12
- dimethylsulfoniopropanoate biosynthesis I (Wollastonia): 1, 12
- 3-chlorocatechol degradation I (ortho): 1, 2
- 3-chlorotoluene degradation II: 1, 2
- acrylate degradation: 1, 2
- queuosine biosynthesis: 1, 1
- polymyxin resistance: 1, 1
- DIBOA-glucoside biosynthesis: 1, 5
- tRNA-uridine 2-thiolation (thermophilic bacteria): 1, 6
- L-alanine biosynthesis III: 1, 6
- tRNA-uridine 2-thiolation (yeast mitochondria): 1, 6
- lipoprotein posttranslational modification: 1, 1
- pyrimidine ribonucleosides salvage III: 1, 1
- candicidin biosynthesis: 1, 5
- rubber biosynthesis: 1, 6
- aminopropylcadaverine biosynthesis: 1, 1
- nitrate reduction X (dissimilatory, periplasmic): 1, 1
- glycerol-3-phosphate to cytochrome bo oxidase electron transfer: 1, 1
- fucose degradation: 1, 1
- nitrate reduction VIIIb (dissimilatory): 1, 14
- NADH to cytochrome bd oxidase electron transfer II: 1, 14
- NADH to cytochrome bo oxidase electron transfer II: 1, 14
- oleate beta-oxidation: 1, 6
- cis-zeatin biosynthesis: 1, 1
- uracil degradation III: 1, 1
- muropeptide degradation: 1, 1
- proline to cytochrome bo oxidase electron transfer: 1, 1
- actinorhodin biosynthesis: 1, 2
- chlorobactene biosynthesis: 1, 7
- okenone biosynthesis: 1, 7
- flavonol acylglucoside biosynthesis I-kaempferol derivatives: 1, 1
- kaempferol triglucoside biosynthesis: 1, 1
- kaempferol gentiobioside biosynthesis: 1, 1
- kaempferol glycoside biosynthesis (Arabidopsis): 1, 1
- quercetin triglucoside biosynthesis: 1, 1
- quercetin glucoside biosynthesis (Allium): 1, 1
- quercetin glycoside biosynthesis (Arabidopsis): 1, 1
- quercetin gentiotetraside biosynthesis: 1, 1
- flavonol acylglucoside biosynthesis III-quercetin derivatives: 1, 1
- chlorophyll a biosynthesis III: 1, 1
- serotonin and melatonin biosynthesis: 1, 1
- phosphatidylcholine biosynthesis IV: 1, 2
- bupropion degradation: 1, 3
- betaxanthin biosynthesis: 1, 1
- betaxanthin biosynthesis (via dopamine): 1, 1
- hypotaurine degradation: 1, 12
- progesterone biosynthesis: 1, 19
- anandamide degradation: 1, 1
- trans-lycopene biosynthesis I: 1, 1
- indole-3-acetate biosynthesis I: 1, 1
- indole-3-acetate biosynthesis IV (bacteria): 1, 4
- cuticular wax biosynthesis: 1, 4
- S-adenosyl-L-methionine biosynthesis: 1, 1
- 2'-deoxymugineic acid phytosiderophore biosynthesis: 1, 1
- salicylate degradation I: 1, 1
- sedoheptulose bisphosphate bypass: 1, 1
- D-cycloserine biosynthesis: 1, 4
- superpathway of polyamine biosynthesis II: 1, 2
- succinate to cytochrome bo oxidase electron transfer: 1, 6
- succinate to cytochrome bd oxidase electron transfer: 1, 6
- 4-aminobutanoate degradation IV: 1, 1
- nicotine degradation II (pyrrolidine pathway): 1, 1
- sulfite oxidation IV: 1, 2
- thiamine salvage III: 1, 1
- thiamine triphosphate metabolism: 1, 1
- acyl-CoA hydrolysis: 1, 1
- sulfur volatiles biosynthesis: 1, 1
- thioredoxin pathway: 1, 13
- thiosulfate disproportionation IV (rhodanese): 1, 4
- aminopropanol phosphate biosynthesis II: 1, 1
- L-threonine degradation III (to methylglyoxal): 1, 1
- L-threonine degradation IV: 1, 2
- glycine biosynthesis IV: 1, 2
- phenylpropanoid biosynthesis, initial reactions: 1, 4
- nonaprenyl diphosphate biosynthesis I: 1, 2
- trehalose biosynthesis III: 1, 10
- trehalose biosynthesis II: 1, 10
- tropane alkaloids biosynthesis: 1, 1
- superpathway of hyoscyamine (atropine) and scopolamine biosynthesis: 1, 1
- L-tryptophan degradation IV (via indole-3-lactate): 1, 1
- L-tryptophan degradation VIII (to tryptophol): 1, 1
- indole-3-acetate biosynthesis VI (bacteria): 1, 1
- D-galactarate degradation I: 1, 1
- D-glucarate degradation I: 1, 1
- L-tyrosine degradation II: 1, 5
- rosmarinic acid biosynthesis I: 1, 5
- L-tyrosine degradation IV (to 4-methylphenol): 1, 5
- atromentin biosynthesis: 1, 5
- 4-hydroxyphenylpyruvate biosynthesis: 1, 5
- hydroxycinnamic acid tyramine amides biosynthesis: 1, 1
- octopamine biosynthesis: 1, 1
- methanofuran biosynthesis: 1, 1
- UDP-alpha-D-galacturonate biosynthesis I (from UDP-D-glucuronate): 1, 4
- UDP-alpha-D-xylose biosynthesis: 1, 2
- UDP-N-acetyl-D-galactosamine biosynthesis I: 1, 1
- colanic acid building blocks biosynthesis: 1, 3
- UDP-alpha-D-galactose biosynthesis: 1, 3
- superpathway of UDP-glucose-derived O-antigen building blocks biosynthesis: 1, 3
- mycolyl-arabinogalactan-peptidoglycan complex biosynthesis: 1, 3
- lipid IVA biosynthesis: 1, 1
- UDP-alpha-D-glucuronate biosynthesis (from UDP-glucose): 1, 5
- pyrimidine nucleobases salvage I: 1, 4
- urea degradation II: 1, 1
- xanthine and xanthosine salvage: 1, 1
- D-arabitol degradation: 1, 2
- xylitol degradation: 1, 2
- D-xylose degradation I: 1, 2

Biomass reaction biomass_rxn: 0.35 L-lysine + 0.01 4-aminobutanoate + 0.1 L-arginine + 0.3 L-methionine + 0.75 L-asparagine + 19.3055 citrate + 0.3 L-cysteine + 2.7615 β-D-glucopyranose + 18.85 L-glutamate + 3.8 glycine + 2.375 glycerol + 0.029 glycolate + 0.1 L-histidine + 0.2 L-isoleucine + 26.6 L-alanine + 12.5 L-aspartate + 0.1 L-ornithine + 0.3 L-leucine + 331.4 D-mannitol + 0.35 L-phenylalanine + 3.35 L-serine + 0.878 succinate + 0.65 L-threonine + 9.37 D-threo-isocitrate + 0.85 L-valine + 1.35 L-proline + 10.7 L-glutamine + 0.123 D-glycerate + 0.115 L-tryptophan + 0.125 L-tyrosine => BIOMASS